Organism: Acinetobacter bereziniae LMG 1003 = CIP 70.12. Proteins placed by automatic annotation (unreviewed entries).

Sub-pathway: phenylpyruvate from prephenate
Step 1 of 1: prephenate dehydratase (EC 4.2.1.51); chorismate mutase (EC 5.4.99.5). Genes: F938_02585 (N9ES40)
  prephenate + H(+) = 3-phenylpyruvate + CO2 + H2O [RHEA:21648]
  chorismate = prephenate [RHEA:13897]

Pathway: L-phenylalanine biosynthesis (amino-acid biosynthesis) in Acinetobacter bereziniae LMG 1003 = CIP 70.12.
